Organism: Thiorhodococcus mannitoliphagus. Proteins placed by automatic annotation (unreviewed entries).

Sub-pathway: D-ribose 5-phosphate from D-ribulose 5-phosphate (non-oxidative stage)
Step 1 of 1: ribose-5-phosphate isomerase (EC 5.3.1.6). Genes: rpiA (G3480_13390, A0A6P1E0K2)
  aldehydo-D-ribose 5-phosphate = D-ribulose 5-phosphate [RHEA:14657]

Sub-pathway: D-glyceraldehyde 3-phosphate and beta-D-fructose 6-phosphate from D-ribose 5-phosphate and D-xylulose 5-phosphate (non-oxidative stage)
Step 2 of 3: transaldolase (EC 2.2.1.2). Genes: tal (G3480_12110, A0A6P1DRZ6)
  D-sedoheptulose 7-phosphate + D-glyceraldehyde 3-phosphate = D-erythrose 4-phosphate + beta-D-fructose 6-phosphate [RHEA:17053]

Sub-pathway: D-ribulose 5-phosphate from D-glucose 6-phosphate (oxidative stage)
Step 1 of 3: glucose-6-phosphate dehydrogenase (NADP(+)) (EC 1.1.1.49); glucose-6-phosphate dehydrogenase [NAD(P)(+)] (EC 1.1.1.363). Genes: zwf (G3480_16605, A0A6P1DW40), zwf (G3480_11585, A0A6P1DW72), zwf (G3480_17820, A0A6P1DXD5), zwf (G3480_18955, A0A6P1DXD9), zwf (G3480_23830, A0A6P1E007)
  D-glucose 6-phosphate + NADP(+) = 6-phospho-D-glucono-1,5-lactone + NADPH + H(+) [RHEA:15841]
Step 2 of 3: 6-phosphogluconolactonase (EC 3.1.1.31). Genes: pgl (G3480_08970, A0A6P1DQX6)
  6-phospho-D-glucono-1,5-lactone + H2O = 6-phospho-D-gluconate + H(+) [RHEA:12556]

Not placed at a step:
Other members. Genes: gnd (G3480_17815, A0A6P1DWS6)

Pathway: pentose phosphate pathway (carbohydrate degradation) in Thiorhodococcus mannitoliphagus.
